Protein modification > lipidation > glycophosphatidylinositol (GPI) anchor addition > GPI transamidase complex
Punica granatum, MapMan bin assignment (PLAZA 5.0)

Identifier: 18.3.4.2
Parent bin: Protein modification > lipidation > glycophosphatidylinositol (GPI) anchor addition
Child terms with annotated genes: Protein modification > lipidation > glycophosphatidylinositol (GPI) anchor addition > GPI transamidase complex > component PIG-K (1); Protein modification > lipidation > glycophosphatidylinositol (GPI) anchor addition > GPI transamidase complex > component PIG-S (1); Protein modification > lipidation > glycophosphatidylinositol (GPI) anchor addition > GPI transamidase complex > component PIG-T (1); Protein modification > lipidation > glycophosphatidylinositol (GPI) anchor addition > GPI transamidase complex > component PIG-U (1); Protein modification > lipidation > glycophosphatidylinositol (GPI) anchor addition > GPI transamidase complex > component GAA1 (1)

Protein modification > lipidation > glycophosphatidylinositol (GPI) anchor addition > GPI transamidase complex > component PIG-K (1):
- PGR142G3409

Protein modification > lipidation > glycophosphatidylinositol (GPI) anchor addition > GPI transamidase complex > component PIG-S (1):
PGR044G2083

Protein modification > lipidation > glycophosphatidylinositol (GPI) anchor addition > GPI transamidase complex > component PIG-T (1):
- PGR083G2429

Protein modification > lipidation > glycophosphatidylinositol (GPI) anchor addition > GPI transamidase complex > component PIG-U (1):
PGR042G3166

Protein modification > lipidation > glycophosphatidylinositol (GPI) anchor addition > GPI transamidase complex > component GAA1 (1):
PGR083G1531
